Organism: Helianthus annuus
Source: MapMan bin assignment (PLAZA 5.0)

Subunit alpha (1):
HanXRQChr01g0006381

Subunit beta (1):
HanXRQChr11g0331361

MapMan bin: Amino acid metabolism > degradation > branched-chain amino acid > leucine > methylcrotonoyl-CoA carboxylase heterodimer
Identifier: 4.2.7.5.1
Parent bin: Amino acid metabolism > degradation > branched-chain amino acid > leucine
Child terms with annotated genes: Amino acid metabolism > degradation > branched-chain amino acid > leucine > methylcrotonoyl-CoA carboxylase heterodimer > subunit alpha (1); Amino acid metabolism > degradation > branched-chain amino acid > leucine > methylcrotonoyl-CoA carboxylase heterodimer > subunit beta (1)
